Organism: Aminipila butyrica. Proteins placed by automatic annotation (unreviewed entries).

Sub-pathway: chorismate from D-erythrose 4-phosphate and phosphoenolpyruvate
Step 2 of 7: 3-dehydroquinate synthase (EC 4.2.3.4). Genes: aroB (Ami103574_01425, A0A858BS64)
  7-phospho-2-dehydro-3-deoxy-D-arabino-heptonate = 3-dehydroquinate + phosphate [RHEA:21968]
Step 3 of 7: 3-dehydroquinate dehydratase (EC 4.2.1.10). Genes: aroD (Ami103574_01400, A0A858BSF7)
  3-dehydroquinate = 3-dehydroshikimate + H2O [RHEA:21096]
Step 5 of 7: shikimate kinase (EC 2.7.1.71). Genes: aroK (Ami103574_01390, A0A858BQF4), aroK (Ami103574_08085, A0A858BTM5)
  shikimate + ATP = 3-phosphoshikimate + ADP + H(+) [RHEA:13121]
Step 6 of 7: 3-phosphoshikimate 1-carboxyvinyltransferase (EC 2.5.1.19). Genes: aroA (Ami103574_01420, A0A858BSJ5)
  3-phosphoshikimate + phosphoenolpyruvate = 5-O-(1-carboxyvinyl)-3-phosphoshikimate + phosphate [RHEA:21256]
Step 7 of 7: chorismate synthase (EC 4.2.3.5). Genes: aroC (Ami103574_01415, A0A858BZT3)
  5-O-(1-carboxyvinyl)-3-phosphoshikimate = chorismate + phosphate [RHEA:21020]

Pathway: chorismate biosynthesis (metabolic intermediate biosynthesis) in Aminipila butyrica.
